Molybdopterin biosynthesis in endosymbiont of Bathymodiolus septemdierum Myojin knoll

Genome GCF_001547755.1 (Gammaproteobacteria); 8 of 12 orthologous groups present.

- MoaA, GTP 3',8-cyclase MoaA (COG2896; EC 4.1.99.22): BSEPE_RS05350 (WP_066044856.1, 330 aa)
- MoaC, Molybdenum cofactor biosynthesis enzyme MoaC (COG0315; EC 4.6.1.17): BSEPE_RS05345 (WP_066044854.1, 157 aa)
- MoaE, Molybdopterin synthase catalytic subunit MoaE (COG0314; EC 2.8.1.12): BSEPE_RS05330 (WP_066044850.1, 148 aa)
- MoaD, Molybdopterin synthase sulfur carrier subunit MoaD (COG1977; EC 2.8.1.12): BSEPE_RS05355 (WP_066044859.1, 78 aa)
- MobA, Molybdopterin-guanine dinucleotide biosynthesis protein A (COG0746; EC 2.7.7.77): BSEPE_RS05335 (WP_070104563.1, 213 aa)
- ThiF, Molybdopterin biosynthesis adenylyltransferase (COG0476; EC 2.7.7.80): BSEPE_RS02680 (WP_066043771.1, 245 aa)
- MoeA, Molybdopterin Mo-transferase (COG0303; EC 2.10.1.1): BSEPE_RS05340 (WP_066044852.1, 413 aa)
- MoaB, Molybdopterin adenylyltransferase MoaB/MogA (COG0521; EC 2.7.7.75): BSEPE_RS05365 (WP_066044863.1, 176 aa)
Not found in this genome: ModA (COG0725), ModB (COG4149), ModC (COG4148), MobB (COG1763)
